Base excision repair - Shewanella psychrophila
KEGG pathway spsw03410
Organism: Shewanella psychrophila (Prokaryotes > Bacteria > other Gammaproteobacteria > Shewanella)
Derived from the reference map by orthology, which does not show that the pathway is active here.
Class: Genetic Information Processing > Replication and repair

Genes:
- Sps_01155: endonuclease III [K10773; EC 3.2.2.-, 4.2.99.18]
- Sps_04860: Uracil-DNA glycosylase [K03648; EC 3.2.2.27]
- Sps_02352: A/G-specific DNA-adenine glycosylase [K03575; EC 3.2.2.31]
- Sps_00164: DNA-(apurinic or apyrimidinic site) lyase [K10563; EC 3.2.2.23, 4.2.99.18]
- Sps_03637: DNA-3-methyladenine glycosylase II [K13529; EC 3.2.2.21]
- Sps_00048: DNA-3-methyladenine glycosylase I [K01246; EC 3.2.2.20]
- Sps_01702: Exodeoxyribonuclease III [K01142; EC 3.1.11.2]
- Sps_02403: Endonuclease IV [K01151; EC 3.1.21.2]
- Sps_00138: DNA polymerase I [K02335; EC 2.7.7.7]
- Sps_02624: exonuclease RecJ [K07462; EC 3.1.-.-]
- Sps_03516: DNA ligase, NAD-dependent [K01972; EC 6.5.1.2]
